One subsystem of EMBL GEMs Thioploca ingrica, a genome-scale metabolic model of Thioploca ingrica: 6 reactions and 1 gene.
The model file names no subsystems; reactions are grouped by the subsystem or pathway that their identifiers have in BiGG, VMH, KEGG or MetaCyc, so a group may be only a fragment of its pathway.

reaction | equation | compartment | EC | gene rule | PMID
Dehydroshikimate dehydratase | 3-Dehydroshikimate → H2O + 3,4-Dihydroxybenzoate | cytosol | 4.2.1.118 | - | -
Protocatechuate 3 4 dioxygenase | O2 + 3,4-Dihydroxybenzoate → 2 H+ + Cis,cis-Butadiene-1,2,4-tricarboxylate | cytosol | 1.13.11.3 | - | -
MUCCY kt | H+ + Cis,cis-Butadiene-1,2,4-tricarboxylate → 4-Carboxymuconolactone | cytosol | 5.5.1.2 | - | -
4CMLCL kt | H+ + 4-Carboxymuconolactone → CO2 + 5-Oxo-4,5-dihydrofuran-2-acetate | cytosol | 4.1.1.44 | - | -
3-oxoadipate enol-lactone hydrolase | H2O + 5-Oxo-4,5-dihydrofuran-2-acetate → H+ + 3-Oxoadipate | cytosol | 3.1.1.24 | WP_045480033.1 | -
3-oxoadipate CoA-transferase | Succinyl-CoA + 3-Oxoadipate → 3-Oxoadipyl-CoA + Succinate | cytosol | 2.8.3.6 | - | -

Subsystem: Aromatic Compounds Degradation, B Ketoadipate pathway